Organism: Actinidia chinensis
Source: MapMan bin assignment (PLAZA 5.0)

Genes assigned to this bin (2):
- Actinidia19581
- Actinidia40288

MapMan bin: RNA processing > pre-mRNA splicing > spliceosome-associated non-snRNP MOS4-associated complex (MAC) > core components > component PRL1/MAC2
Identifier: 16.2.5.1.3
Parent bin: RNA processing > pre-mRNA splicing > spliceosome-associated non-snRNP MOS4-associated complex (MAC) > core components
